Organism: Stackebrandtia nassauensis DSM 44728. Proteins placed by automatic annotation (unreviewed entries).

Other members. Genes: pafA (Snas_4459, D3Q555)

Pathway: protein pupylation (protein modification) in Stackebrandtia nassauensis DSM 44728.
